Lipids in Rhizobium etli CFN 42
Subsystem of EMBL GEMs Rhizobium etli CFN 42, a genome-scale metabolic model of Rhizobium etli CFN 42. It holds 3 reactions and 2 genes.
The model file names no subsystems; reactions are grouped by the subsystem or pathway that their identifiers have in BiGG, VMH, KEGG or MetaCyc, so a group may be only a fragment of its pathway.

- Acetyl-CoA + Decanoyl CoA ⇌ 3-Oxododecanoyl-CoA + CoA in the cytosol. Acetyl CoA C acyltransferase  decanoyl CoA (EC 2.3.1.16), no gene assigned.
- O2 + 2 2-Methylbutanoyl-CoA → 2 H2O + 2 Trans-2-Methylbut-2-enoyl-CoA in the cytosol. Acyl CoA dehydrogenase  2 methylbutnoyl CoA (EC 1.3.99.2), encoded by WP_011427585.1 or WP_011427753.1.
- NAD+ + Decanoyl CoA ⇌ Trans-Dec-2-enoyl-CoA + H+ + NADH in the cytosol. Acyl CoA dehydrogenase  decanoyl CoA (EC 1.1.1, 1.3.99.3), encoded by WP_011427753.1.

Genes: WP_011427585.1, WP_011427753.1